Pathway: Propanoate metabolism - Jeotgalibaca dankookensis
KEGG pathway jda00640
Organism: Jeotgalibaca dankookensis (Prokaryotes > Bacteria > Bacilli > Jeotgalibaca)
Derived from the reference map by orthology, which does not show that the pathway is active here.
Class: Metabolism > Carbohydrate metabolism

Reactions
Propanoyl phosphate <=> Propanoyl-CoA. Propanoyl-CoA + Orthophosphate <=> Propanoyl phosphate + CoA (R00921, EC 2.3.1.8). Catalysed by phosphate acetyltransferase: pta_1 (BW727_101283); putative phosphotransacetylase: pduL (BW727_100372).
2-Oxobutanoate <=> Propanoyl-CoA. 2-Oxobutanoate + CoA <=> Propanoyl-CoA + Formate (R06987, EC 2.3.1.54). Catalysed by formate C-acetyltransferase: pflB (BW727_101939).
Thiamin diphosphate + 2-Oxobutanoate => 2-(alpha-Hydroxypropyl)thiamine diphosphate. 2-Oxobutanoate + Thiamin diphosphate <=> 2-(alpha-Hydroxypropyl)thiamine diphosphate + CO2 (R10996, EC 1.2.4.4). Catalysed by 2-oxoisovalerate dehydrogenase E1 component subunit alpha: bfmBAA (BW727_101907); 2-oxoisovalerate dehydrogenase E1 component subunit beta: bfmBAB (BW727_101908).
2-(alpha-Hydroxypropyl)thiamine diphosphate + Enzyme N6-(lipoyl)lysine <=> Enzyme N6-(S-propyldihydrolipoyl)lysine + Thiamin diphosphate (R10997, EC 1.2.4.4). Catalysed by 2-oxoisovalerate dehydrogenase E1 component subunit alpha: bfmBAA; 2-oxoisovalerate dehydrogenase E1 component subunit beta: bfmBAB.
Enzyme N6-(S-propyldihydrolipoyl)lysine => Enzyme N6-(dihydrolipoyl)lysine + Propanoyl-CoA. Propanoyl-CoA + Enzyme N6-(dihydrolipoyl)lysine <=> CoA + Enzyme N6-(S-propyldihydrolipoyl)lysine (R10998, EC 2.3.1.168). Catalysed by 2-oxoisovalerate dehydrogenase E2 component (dihydrolipoyl transacylase): pdhC_2 (BW727_101909).
Enzyme N6-(dihydrolipoyl)lysine => Enzyme N6-(lipoyl)lysine. Enzyme N6-(dihydrolipoyl)lysine + NAD+ <=> Enzyme N6-(lipoyl)lysine + NADH + H+ (R07618, EC 1.8.1.4). Catalysed by dihydrolipoyl dehydrogenase: pdhD (BW727_100510), lpd (BW727_101906).
Propanoate <=> Propanoyl phosphate. ATP + Propanoate <=> ADP + Propanoyl phosphate (R01353, EC 2.7.2.1). Catalysed by acetate kinase: ackA (BW727_100480).
Propenoyl-CoA => Propanoyl-CoA. Propanoyl-CoA + NADP+ <=> Propenoyl-CoA + NADPH + H+ (R00919, EC 1.3.1.-). Catalysed by acrylyl-CoA reductase (NADPH): yhfP (BW727_101394).
Acetyl-CoA => Malonyl-CoA. ATP + Acetyl-CoA + HCO3- <=> ADP + Orthophosphate + Malonyl-CoA (R00742, EC 6.4.1.2). Catalysed by acetyl-CoA carboxylase, biotin carboxylase subunit: accC (BW727_100888); acetyl-CoA carboxylase carboxyl transferase subunit alpha: accA (BW727_100886); acetyl-CoA carboxylase carboxyl transferase subunit beta: accD (BW727_100887); acetyl-CoA carboxylase biotin carboxyl carrier protein: accB (BW727_100890).
2-Hydroxybutanoic acid <=> 2-Oxobutanoate. 2-Hydroxybutanoic acid + NAD+ <=> 2-Oxobutanoate + NADH + H+ (R01000, EC 1.1.1.27). Catalysed by L-lactate dehydrogenase: ldh (BW727_101485).
Glycerone phosphate => Methylglyoxal. Glycerone phosphate <=> Methylglyoxal + Orthophosphate (R01016, EC 4.2.3.3). Catalysed by methylglyoxal synthase: mgsA (BW727_101714).
Hydroxyacetone => Propane-1,2-diol. Propane-1,2-diol + NAD+ <=> Hydroxyacetone + NADH + H+ (R10717, EC 1.1.1.6). Catalysed by glycerol dehydrogenase: gldA_1 (BW727_101003), gldA_2 (BW727_101935).
(S)-Lactaldehyde <=> Methylglyoxal. (S)-Lactaldehyde + NADP+ <=> Methylglyoxal + NADPH + H+ (R02260, EC 1.1.1.283). Catalysed by methylglyoxal/glyoxal reductase: yvgN_1 (BW727_100319).
(S)-Lactaldehyde <=> Methylglyoxal. (S)-Lactaldehyde + NAD+ <=> Methylglyoxal + NADH + H+ (R10715, EC 1.1.1.6). Catalysed by glycerol dehydrogenase: gldA_1, gldA_2.
